Arachidonic acid metabolism - Prunus dulcis (almond)
KEGG pathway pdul00590
Organism: Prunus dulcis (almond) (Eukaryotes > Plants > Eudicots > Rose family)
Genes are placed on KEGG's reference pathway by orthology. The organism may not use every step.
Only part of this genome's gene assignments is listed here.
Class: Metabolism > Lipid metabolism

Reactions:
  Phosphatidylcholine <=> Arachidonate. Phosphatidylcholine + H2O <=> 1-Acyl-sn-glycero-3-phosphocholine + Arachidonate (R01317, EC 3.1.1.4). Catalysed by secretory phospholipase A2: 117613017; TAG lipase / steryl ester hydrolase / phospholipase A2 / LPA acyltransferase: 117634052.
  Prostaglandin H2 <=> Prostaglandin E2 (R02265, EC 5.3.99.3). Catalysed by microsomal prostaglandin-E synthase 2: 117617183, 117628786.
  Prostaglandin E2 => Prostaglandin F2alpha. Prostaglandin F2alpha + NADP+ <=> Prostaglandin E2 + NADPH + H+ (R02581, EC 1.1.1.184, 1.1.1.189). Catalysed by carbonyl reductase 1: 117616218, 117629225.
  Leukotriene A4 => Leukotriene B4. Leukotriene A4 + H2O <=> Leukotriene B4 (R03057, EC 3.3.2.6). Catalysed by leukotriene-A4 hydrolase: 117619455.
  Leukotriene C4 => Leukotriene D4. Leukotriene C4 + H2O <=> Leukotriene D4 + L-Glutamate (R09875, EC 3.4.19.14). Catalysed by gamma-glutamyltranspeptidase / glutathione hydrolase / leukotriene-C4 hydrolase: 117631316, 117633864.
